EMBL GEMs Pseudomonas rhizosphaerae DSM 16299: Tyrosine, Tryptophan, and Phenylalanine Metabolism
Organism: Pseudomonas rhizosphaerae DSM 16299
21 reactions and 27 genes.
The model file names no subsystems; reactions are grouped by the subsystem or pathway that their identifiers have in BiGG, VMH, KEGG or MetaCyc, so a group may be only a fragment of its pathway.

- D-Erythrose 4-phosphate + H2O + Phosphoenolpyruvate → 2-Dehydro-3-deoxy-D-arabino-heptonate 7-phosphate + Phosphate in the cytosol. 3-deoxy-D-arabino-heptulosonate 7-phosphate synthetase (EC 2.5.1.54), encoded by WP_043190470.1 or WP_043193240.1.
- 2-Dehydro-3-deoxy-D-arabino-heptonate 7-phosphate → 3-Dehydroquinate + Phosphate in the cytosol. 3-dehydroquinate synthase (EC 4.2.3.4), encoded by WP_043191340.1.
- 3-Dehydroquinate → 3-Dehydroshikimate + H2O in the cytosol. 3-dehydroquinate dehydratase, irreversible (EC 4.2.1.10), encoded by WP_043189669.1.
- 3-Dehydroshikimate + H+ + NADPH ⇌ NADP+ + Shikimate in the cytosol. Shikimate dehydrogenase (EC 1.1.1.282), encoded by WP_043186224.1 or WP_043191975.1 or WP_043192766.1 or WP_052393407.1.
- ATP + Shikimate → ADP + H+ + Shikimate 5-phosphate in the cytosol. Shikimate kinase (EC 2.7.1.71), encoded by WP_043191342.1.
- Phosphoenolpyruvate + Shikimate 5-phosphate ⇌ 5-O-(1-Carboxyvinyl)-3-phosphoshikimate + Phosphate in the cytosol. 3-phosphoshikimate 1-carboxyvinyltransferase (EC 2.5.1.19), encoded by WP_052393505.1.
- 5-O-(1-Carboxyvinyl)-3-phosphoshikimate → Chorismate + Phosphate in the cytosol. Chorismate synthase (EC 4.2.3.5), encoded by WP_043185474.1.
- Chorismate + L-Glutamine → Anthranilate + L-Glutamate + H+ + Pyruvate in the cytosol. Anthranilate synthase (EC 4.1.3.27), encoded by WP_043192485.1 and WP_043192486.1.
- Anthranilate + 5-Phospho-alpha-D-ribose 1-diphosphate → Diphosphate + N-(5-Phospho-D-ribosyl)anthranilate in the cytosol. Anthranilate phosphoribosyltransferase (EC 2.4.2.18), encoded by WP_043189835.1 or WP_043192488.1.
- N-(5-Phospho-D-ribosyl)anthranilate → 1-(2-Carboxyphenylamino)-1-deoxy-D-ribulose 5-phosphate in the cytosol. Phosphoribosylanthranilate isomerase (irreversible) (EC 5.3.1.24), encoded by WP_043185311.1.
- 1-(2-Carboxyphenylamino)-1-deoxy-D-ribulose 5-phosphate + H+ → C'-(3-Indolyl)-glycerol 3-phosphate + CO2 + H2O in the cytosol. Indole-3-glycerol-phosphate synthase (EC 4.1.1.48), encoded by WP_043192489.1.
- C'-(3-Indolyl)-glycerol 3-phosphate + L-Serine → Glyceraldehyde 3-phosphate + H2O + L-Tryptophan in the cytosol. Tryptophan synthase (indoleglycerol phosphate) (EC 4.2.1.20), encoded by WP_043191965.1 and WP_043191967.1.
- C'-(3-Indolyl)-glycerol 3-phosphate → Glyceraldehyde 3-phosphate + Indole in the cytosol. Tryptophan synthase (indoleglycerol phosphate) (EC 4.2.1.20), encoded by WP_043191967.1.
- Indole + L-Serine → H2O + L-Tryptophan in the cytosol. Tryptophan synthase (indole) (EC 4.2.1.20), encoded by WP_043191965.1.
- 2-Oxoglutarate + L-Phenylalanine ⇌ L-Glutamate + Phenylpyruvate in the cytosol. Phenylalanine transaminase (EC 2.6.1.9), encoded by WP_043186583.1 or WP_043187277.1 or WP_043187725.1 or WP_043190511.1 or WP_043190654.1 or WP_043192615.1.
- 2-Oxoglutarate + L-Tyrosine ⇌ 3-(4-Hydroxyphenyl)pyruvate + L-Glutamate in the cytosol. Tyrosine transaminase (EC 2.6.1.1, 2.6.1.5, 2.6.1.57), encoded by WP_043186583.1 or WP_043187277.1 or WP_043187725.1 or WP_043190654.1.
- CoA + Phenylpyruvate + Ferredoxin (oxidized form 4:2) ⇌ CO2 + H+ + Phenylacetyl-CoA + Ferredoxin (reduced form 4:2) in the cytosol. Indolepyruvate ferredoxin oxidoreductase (phenylpyvurate), no gene assigned.
- Chorismate → Prephenate in the cytosol. Chorismate mutase (EC 5.4.99.5), encoded by WP_043185018.1 or WP_043187723.1.
- NAD+ + Prephenate → 3-(4-Hydroxyphenyl)pyruvate + CO2 + NADH in the cytosol. Prephenate dehydrogenase (EC 1.3.1.12), encoded by WP_043185018.1 or WP_052393505.1.
- H+ + Prephenate → CO2 + H2O + Phenylpyruvate in the cytosol. Prephenate dehydratase (EC 4.2.1.91), encoded by WP_043187723.1.
- NAD+ + Quinate ⇌ 3-Dehydroquinate + 2 H+ + NADH in the cytosol. Quinate dehydrogenase (EC 1.1.1.282), encoded by WP_043192766.1.

Genes: WP_043189835.1, WP_043192488.1, WP_043192485.1, WP_043192486.1, WP_043185018.1, WP_043187723.1, WP_043185474.1, WP_043190470.1, WP_043193240.1, WP_043191340.1, WP_043189669.1, WP_043192489.1, WP_043186583.1, WP_043187277.1, WP_043187725.1, WP_043190511.1, WP_043190654.1, WP_043192615.1, WP_052393505.1, WP_043185311.1, WP_043192766.1, WP_043186224.1, WP_043191975.1, WP_052393407.1, WP_043191342.1, WP_043191965.1, WP_043191967.1